Organism: Solanum tuberosum
Source: MapMan bin assignment (PLAZA 5.0)

Genes assigned to this bin (2):
- LOC102594636 (plant UBX domain-containing protein 10-like)
- LOC102579123 (plant UBX domain-containing protein 10-like)

MapMan bin: Protein homeostasis > ubiquitin-proteasome system > membrane-associated protein degradation > lipid droplet-associated protein degradation (LDAD) > substrate-to-CDC48 bridging factor (PUX10)
Identifier: 19.2.4.4.1
Parent bin: Protein homeostasis > ubiquitin-proteasome system > membrane-associated protein degradation > lipid droplet-associated protein degradation (LDAD)
